Target: Nr1h4
Organism: Rattus norvegicus (translated from human by orthology)
Evidence: text mining, prediction, high-throughput screens or automatic expansion of pathway diagrams; not curated as such by hand
Identifier: A0A0G2K6D2

Text-mined or predicted regulation:
- Bhlhe40 represses transcription of Nr1h4 [GEREDB; PMID 19786558]
- Bhlhe41 represses transcription of Nr1h4 [GEREDB; PMID 19786558]
- E2f4 regulates transcription of Nr1h4 [HTRIdb, PAZAR, DoRothEA confidence D; PMID 17531812]
- Hnf4a induces transcription of Nr1h4 [ARACNe-GTEx, ExTRI, PAZAR, DoRothEA confidence D; PMID 15692145]
- Transcription factors without a cited paper, each regulates transcription of Nr1h4: A0A8I5ZMQ8, Egr1, Foxa1, Mitf, Tfap2c [PAZAR, DoRothEA confidence D]